Formaldehyde degradation in Mesorhizobium loti

Class: One-carbon metabolism. Proteins placed by automatic annotation (unreviewed entries).

Sub-pathway: formate from formaldehyde (glutathione route)
Step 1 of 3: S-(hydroxymethyl)glutathione synthase (EC 4.4.1.22). Genes: gfa (AU467_32575, A0A101KNB2), gfa (C8D77_11734, A0A8E2W6P5)
  S-(hydroxymethyl)glutathione = glutathione + formaldehyde [RHEA:22488]
